Fatty acid biosynthesis in Alicyclobacillus hesperidum

Class: Lipid metabolism. Proteins placed by automatic annotation (unreviewed entries).

Member: beta-ketoacyl-[acyl-carrier-protein] synthase III (EC 2.3.1.180); branched-chain beta-ketoacyl-[acyl-carrier-protein] synthase (EC 2.3.1.300). Genes: fabH (SAMN04489725_103227, A0A1H2S1J6)
  malonyl-[ACP] + acetyl-CoA + H(+) = 3-oxobutanoyl-[ACP] + CO2 + CoA [RHEA:12080]
  2-methylpropanoyl-CoA + malonyl-[ACP] + H(+) = 4-methyl-3-oxopentanoyl-[ACP] + CO2 + CoA [RHEA:42268]
  3-methylbutanoyl-CoA + malonyl-[ACP] + H(+) = 5-methyl-3-oxohexanoyl-[ACP] + CO2 + CoA [RHEA:42272]
  (2S)-2-methylbutanoyl-CoA + malonyl-[ACP] + H(+) = (4S)-4-methyl-3-oxohexanoyl-[ACP] + CO2 + CoA [RHEA:42276]
Member: 3-oxoacyl-[acyl-carrier-protein] reductase (EC 1.1.1.100). Genes: SAMN04489725_10913 (A0A1H2UUX7)
  a (3R)-hydroxyacyl-[ACP] + NADP(+) = a 3-oxoacyl-[ACP] + NADPH + H(+) [RHEA:17397]
Member: beta-ketoacyl-[acyl-carrier-protein] synthase I (EC 2.3.1.41); beta-ketoacyl-[acyl-carrier-protein] synthase II (EC 2.3.1.179). Genes: SAMN04489725_10911 (A0A1H2UV11)
  a fatty acyl-[ACP] + malonyl-[ACP] + H(+) = a 3-oxoacyl-[ACP] + holo-[ACP] + CO2 [RHEA:22836]
  (9Z)-hexadecenoyl-[ACP] + malonyl-[ACP] + H(+) = 3-oxo-(11Z)-octadecenoyl-[ACP] + holo-[ACP] + CO2 [RHEA:55040]
Other members. Genes: acpP (SAMN04489725_10292, A0A1H2QZK5), SAMN04489725_10575 (A0A1H2T6H2), acpP (SAMN04489725_10912, A0A1H2UUV8)
